Glycine biosynthesis in Ectothiorhodospira mobilis

Class: Amino-acid biosynthesis. Proteins placed by automatic annotation (unreviewed entries).

Sub-pathway: glycine from L-serine
Step 1 of 1: glycine hydroxymethyltransferase (EC 2.1.2.1). Genes: glyA (SAMN05421721_10550, A0A1I4QPS2)
  (6R)-5,10-methylene-5,6,7,8-tetrahydrofolate + glycine + H2O = (6S)-5,6,7,8-tetrahydrofolate + L-serine [RHEA:15481]
